Gut microbiome atlas model msp_0465: Tyrosine metabolism
Organism: unclassified Opitutae (metagenomic species pangenome msp_0465)
3 reactions.
The model file names no subsystems; reactions are grouped by the subsystem or pathway that their identifiers have in BiGG, VMH, KEGG or MetaCyc, so a group may be only a fragment of its pathway.

1. 4-Hydroxyphenylacetate:CoA ligase (AMP-forming), EC 6.2.1.30, 6.2.1.-
   ATP + CoA + H+ + 4-Hydroxyphenylacetate -> PPi + AMP + 4-Hydroxyphenylacetyl-CoA  (cytosol)

2. 5-carboxymethyl-2-hydroxymuconic-semialdehyde:NAD+ oxidoreductase, EC 1.2.1.45, 1.2.1.60
   H2O + NAD + 5-Carboxymethyl-2-hydroxymuconic semialdehyde -> NADH + 2 H+ + 5-Carboxymethyl-2-hydroxymuconate  (cytosol)

3. 5-Carboxymethyl-2-hydroxymuconic-semialdehyde:NADP+ oxidoreductase, EC 1.2.1.45
   H2O + NADP + 5-Carboxymethyl-2-hydroxymuconic semialdehyde -> NADPH + 2 H+ + 5-Carboxymethyl-2-hydroxymuconate  (cytosol)